Ergosterol biosynthesis in Corynespora cassiicola Philippines

Class: Steroid metabolism. Proteins placed by automatic annotation (unreviewed entries).

Other members. Genes: BS50DRAFT_137375 (A0A2T2N9J3)
